Organism: Rhizobium favelukesii. Proteins placed by automatic annotation (unreviewed entries).

Member: dTDP-4-dehydrorhamnose 3,5-epimerase (EC 5.1.3.13). Genes: rmlC (LPU83_pLPU83d_0156, W6RK81)
  dTDP-4-dehydro-6-deoxy-alpha-D-glucose = dTDP-4-dehydro-beta-L-rhamnose [RHEA:16969]
Member: dTDP-4-dehydrorhamnose reductase (EC 1.1.1.133). Genes: rfbD (LPU83_pLPU83d_0158, W6RL64)
  dTDP-beta-L-rhamnose + NADP(+) = dTDP-4-dehydro-beta-L-rhamnose + NADPH + H(+) [RHEA:21796]

Pathway: dTDP-L-rhamnose biosynthesis (carbohydrate biosynthesis) in Rhizobium favelukesii.
